Organism: Triticum dicoccoides
Source: MapMan bin assignment (PLAZA 5.0)

Component APC1 (2):
LOC119276208, TRIDC1BG039230

Component APC4 (2):
LOC119318198, LOC119324934

Component APC5 (3):
LOC119307100, TRIDC5AG002880, TRIDC6BG062470

MapMan bin: Cell cycle organisation > mitosis and meiosis > metaphase to anaphase transition > Anaphase-Promoting Complex/Cyclosome (APC/C)-dependent ubiquitination > APC/C E3 ubiquitin protein ligase complex > platform subcomplex
Identifier: 13.3.3.1.1.1
Parent bin: Cell cycle organisation > mitosis and meiosis > metaphase to anaphase transition > Anaphase-Promoting Complex/Cyclosome (APC/C)-dependent ubiquitination > APC/C E3 ubiquitin protein ligase complex
Child terms with annotated genes: Cell cycle organisation > mitosis and meiosis > metaphase to anaphase transition > Anaphase-Promoting Complex/Cyclosome (APC/C)-dependent ubiquitination > APC/C E3 ubiquitin protein ligase complex > platform subcomplex > component APC1 (2); Cell cycle organisation > mitosis and meiosis > metaphase to anaphase transition > Anaphase-Promoting Complex/Cyclosome (APC/C)-dependent ubiquitination > APC/C E3 ubiquitin protein ligase complex > platform subcomplex > component APC4 (2); Cell cycle organisation > mitosis and meiosis > metaphase to anaphase transition > Anaphase-Promoting Complex/Cyclosome (APC/C)-dependent ubiquitination > APC/C E3 ubiquitin protein ligase complex > platform subcomplex > component APC5 (3)
